IMP biosynthesis via de novo pathway in Capnocytophaga leadbetteri

Class: Purine metabolism. Proteins placed by automatic annotation (unreviewed entries).

Sub-pathway: IMP from 5-formamido-1-(5-phospho-D-ribosyl)imidazole-4-carboxamide
Step 1 of 1: IMP cyclohydrolase (EC 3.5.4.10); phosphoribosylaminoimidazolecarboxamide formyltransferase (EC 2.1.2.3). Genes: purH (CGC53_01145, A0A250FAK5)
  IMP + H2O = 5-formamido-1-(5-phospho-D-ribosyl)imidazole-4-carboxamide [RHEA:18445]
  (6R)-10-formyltetrahydrofolate + 5-amino-1-(5-phospho-beta-D-ribosyl)imidazole-4-carboxamide = 5-formamido-1-(5-phospho-D-ribosyl)imidazole-4-carboxamide + (6S)-5,6,7,8-tetrahydrofolate [RHEA:22192]

Sub-pathway: N(1)-(5-phospho-D-ribosyl)glycinamide from 5-phospho-alpha-D-ribose 1-diphosphate
Step 2 of 2: phosphoribosylamine--glycine ligase (EC 6.3.4.13). Genes: purD (CGC53_05300, A0A250F9K1)
  5-phospho-beta-D-ribosylamine + glycine + ATP = N(1)-(5-phospho-beta-D-ribosyl)glycinamide + ADP + phosphate + H(+) [RHEA:17453]

Sub-pathway: N(2)-formyl-N(1)-(5-phospho-D-ribosyl)glycinamide from N(1)-(5-phospho-D-ribosyl)glycinamide (10-formyl THF route)
Step 1 of 1: phosphoribosylglycinamide formyltransferase 1 (EC 2.1.2.2). Genes: purN (CGC53_06520, A0A250FCK3)
  N(1)-(5-phospho-beta-D-ribosyl)glycinamide + (6R)-10-formyltetrahydrofolate = N(2)-formyl-N(1)-(5-phospho-beta-D-ribosyl)glycinamide + (6S)-5,6,7,8-tetrahydrofolate + H(+) [RHEA:15053]

Sub-pathway: 5-amino-1-(5-phospho-D-ribosyl)imidazole from N(2)-formyl-N(1)-(5-phospho-D-ribosyl)glycinamide
Step 1 of 2: phosphoribosylformylglycinamidine synthase (EC 6.3.5.3). Genes: purL (CGC53_07375, A0A250FAL0)
  N(2)-formyl-N(1)-(5-phospho-beta-D-ribosyl)glycinamide + L-glutamine + ATP + H2O = 2-formamido-N(1)-(5-O-phospho-beta-D-ribosyl)acetamidine + L-glutamate + ADP + phosphate + H(+) [RHEA:17129]
Step 2 of 2: phosphoribosylformylglycinamidine cyclo-ligase (EC 6.3.3.1). Genes: CGC53_11100 (A0A250FCJ5)
  2-formamido-N(1)-(5-O-phospho-beta-D-ribosyl)acetamidine + ATP = 5-amino-1-(5-phospho-beta-D-ribosyl)imidazole + ADP + phosphate + H(+) [RHEA:23032]

Sub-pathway: 5-amino-1-(5-phospho-D-ribosyl)imidazole-4-carboxylate from 5-amino-1-(5-phospho-D-ribosyl)imidazole (N5-CAIR route)
Step 1 of 2: 5-(carboxyamino)imidazole ribonucleotide synthase (EC 6.3.4.18). Genes: purK (CGC53_06890, A0A250FDH8)
  5-amino-1-(5-phospho-beta-D-ribosyl)imidazole + hydrogencarbonate + ATP = 5-carboxyamino-1-(5-phospho-D-ribosyl)imidazole + ADP + phosphate + 2 H(+) [RHEA:19317]
Step 2 of 2: 5-(carboxyamino)imidazole ribonucleotide mutase (EC 5.4.99.18). Genes: purE (CGC53_10255, A0A250FC56)
  5-carboxyamino-1-(5-phospho-D-ribosyl)imidazole + H(+) = 5-amino-1-(5-phospho-D-ribosyl)imidazole-4-carboxylate [RHEA:13193]

Sub-pathway: 5-amino-1-(5-phospho-D-ribosyl)imidazole-4-carboxamide from 5-amino-1-(5-phospho-D-ribosyl)imidazole-4-carboxylate
Step 1 of 2: phosphoribosylaminoimidazolesuccinocarboxamide synthase (EC 6.3.2.6). Genes: purC (CGC53_08680, A0A250FG37)
  5-amino-1-(5-phospho-D-ribosyl)imidazole-4-carboxylate + L-aspartate + ATP = (2S)-2-[5-amino-1-(5-phospho-beta-D-ribosyl)imidazole-4-carboxamido]succinate + ADP + phosphate + 2 H(+) [RHEA:22628]
Step 2 of 2: adenylosuccinate lyase (EC 4.3.2.2). Genes: CGC53_03925 (A0A250F8V6)
  (2S)-2-[5-amino-1-(5-phospho-beta-D-ribosyl)imidazole-4-carboxamido]succinate = 5-amino-1-(5-phospho-beta-D-ribosyl)imidazole-4-carboxamide + fumarate [RHEA:23920]
  N(6)-(1,2-dicarboxyethyl)-AMP = fumarate + AMP [RHEA:16853]
